Organism: Pandoraea thiooxydans. Proteins placed by automatic annotation (unreviewed entries).

Member: chorismate lyase (EC 4.1.3.40). Genes: ubiC (ABW99_02935, A0A0G3EMU9)
  chorismate = 4-hydroxybenzoate + pyruvate [RHEA:16505]
Member: 4-hydroxybenzoate polyprenyltransferase (EC 2.5.1.39). Genes: ubiA (ABW99_19285, A0A0G3ESV3)
  all-trans-octaprenyl diphosphate + 4-hydroxybenzoate = 4-hydroxy-3-(all-trans-octaprenyl)benzoate + diphosphate [RHEA:27782]
Member: 2-methoxy-6-polyprenyl-1,4-benzoquinol methylase (EC 2.1.1.201); demethylmenaquinone methyltransferase (EC 2.1.1.163). Genes: ubiE (ABW99_13870, A0A0G3ESY2)
  a 2-methoxy-6-(all-trans-polyprenyl)benzene-1,4-diol + S-adenosyl-L-methionine = a 5-methoxy-2-methyl-3-(all-trans-polyprenyl)benzene-1,4-diol + S-adenosyl-L-homocysteine + H(+) [RHEA:28286]
  a 2-demethylmenaquinol + S-adenosyl-L-methionine = a menaquinol + S-adenosyl-L-homocysteine + H(+) [RHEA:42640]
Member: 4-hydroxy-3-polyprenylbenzoate decarboxylase (EC 4.1.1.98). Genes: ubiD (ABW99_19875, A0A0G3EST4)
  a 4-hydroxy-3-(all-trans-polyprenyl)benzoate + H(+) = a 2-(all-trans-polyprenyl)phenol + CO2 [RHEA:41680]
Member: 3-demethylubiquinol 3-O-methyltransferase (EC 2.1.1.64); 2-polyprenyl-6-hydroxyphenol methylase (EC 2.1.1.222). Genes: ubiG (ABW99_11160, A0A0G3ENX3)
  a 3-demethylubiquinol + S-adenosyl-L-methionine = a ubiquinol + S-adenosyl-L-homocysteine + H(+) [RHEA:44380]
  a 3-(all-trans-polyprenyl)benzene-1,2-diol + S-adenosyl-L-methionine = a 2-methoxy-6-(all-trans-polyprenyl)phenol + S-adenosyl-L-homocysteine + H(+) [RHEA:31411]
Member: 3-demethoxyubiquinol 3-hydroxylase (EC 1.14.99.60). Genes: coq7 (ABW99_18830, A0A0G3EUH3)
  a 5-methoxy-2-methyl-3-(all-trans-polyprenyl)benzene-1,4-diol + AH2 + O2 = a 3-demethylubiquinol + A + H2O [RHEA:50908]
Other members. Genes: ubiK (ABW99_14620, A0A0G3EQA4), ABW99_18670 (A0A0G3ESA9), ubiJ (ABW99_13860, A0A0G3EUW9), ABW99_13565 (A0A0G3EWH1), ubiB (ABW99_13855, A0A0G3EWK2)

Pathway: ubiquinone biosynthesis (cofactor biosynthesis) in Pandoraea thiooxydans.
